Organism: Marinobacter salsuginis. Proteins placed by automatic annotation (unreviewed entries).

Sub-pathway: 5-aminolevulinate from L-glutamyl-tRNA(Glu)
Step 1 of 2: glutamyl-tRNA reductase (EC 1.2.1.70). Genes: hemA (MS5N3_27220, A0A5M3PR26)
  (S)-4-amino-5-oxopentanoate + tRNA(Glu) + NADP(+) = L-glutamyl-tRNA(Glu) + NADPH + H(+) [RHEA:12344]
Step 2 of 2: glutamate-1-semialdehyde 2,1-aminomutase (EC 5.4.3.8). Genes: hemL (MS5N3_36460, A0A5M3PTD4)
  (S)-4-amino-5-oxopentanoate = 5-aminolevulinate [RHEA:14265]

Sub-pathway: coproporphyrinogen-III from 5-aminolevulinate
Step 1 of 4: porphobilinogen synthase (EC 4.2.1.24). Genes: hemB (MS5N3_15150, A0A5M3PMA4)
  2 5-aminolevulinate = porphobilinogen + 2 H2O + H(+) [RHEA:24064]
Step 2 of 4: hydroxymethylbilane synthase (EC 2.5.1.61). Genes: hemC (MS5N3_35420, A0A5M3PTG3)
  4 porphobilinogen + H2O = hydroxymethylbilane + 4 NH4(+) [RHEA:13185]
Step 3 of 4: uroporphyrinogen-III synthase (EC 4.2.1.75). Genes: MS5N3_35410 (A0A5M3PT52)
  hydroxymethylbilane = uroporphyrinogen III + H2O [RHEA:18965]
Step 4 of 4: uroporphyrinogen decarboxylase (EC 4.1.1.37). Genes: hemE (MS5N3_33700, A0A5M3PT62)
  uroporphyrinogen III + 4 H(+) = coproporphyrinogen III + 4 CO2 [RHEA:19865]

Sub-pathway: protoporphyrinogen-IX from coproporphyrinogen-III (AdoMet route)
Step 1 of 1: coproporphyrinogen dehydrogenase (EC 1.3.98.3). Genes: hemN (MS5N3_11320, A0A5M3PL88)
  coproporphyrinogen III + 2 S-adenosyl-L-methionine = protoporphyrinogen IX + 2 5'-deoxyadenosine + 2 L-methionine + 2 CO2 [RHEA:15425]

Sub-pathway: protoporphyrinogen-IX from coproporphyrinogen-III (O2 route)
Step 1 of 1: coproporphyrinogen oxidase (EC 1.3.3.3). Genes: hemF (MS5N3_18820, A0A5M3PNG6)
  coproporphyrinogen III + O2 + 2 H(+) = protoporphyrinogen IX + 2 CO2 + 2 H2O [RHEA:18257]

Sub-pathway: protoporphyrin-IX from protoporphyrinogen-IX
Step 1 of 1. Genes: MS5N3_36490 (A0A5M3PTI9)
  protoporphyrinogen IX + 3 A = protoporphyrin IX + 3 AH2 [RHEA:62000]

Pathway: protoporphyrin-IX biosynthesis (porphyrin-containing compound metabolism) in Marinobacter salsuginis.
